A KEGG organism pathway
Organism: Neoasaia chiangmaiensis (Prokaryotes > Bacteria > Alphaproteobacteria > Neoasaia)
Genes are placed on KEGG's reference pathway by orthology. The organism may not use every step.

## Reactions
* L-Selenocysteine => L-Alanine + Hydrogen selenide. L-Selenocysteine + Reduced acceptor <=> Hydrogen selenide + L-Alanine + Acceptor (R03599, EC 4.4.1.16). Catalysed by cysteine desulfurase / selenocysteine lyase: A0U93_03025.
* Selenate => Adenylyl selenate. ATP + Selenate <=> Diphosphate + Adenylyl selenate (R04929, EC 2.7.7.4). Catalysed by bifunctional enzyme CysN/CysC: A0U93_07010; sulfate adenylyltransferase subunit 2: A0U93_07005.
* L-Selenocystathionine => Selenohomocysteine. L-Selenocystathionine + H2O <=> Selenohomocysteine + Ammonia + Pyruvate (R04941, EC 4.4.1.13). Catalysed by cysteine-S-conjugate beta-lyase: A0U93_03150.
* Selenohomocysteine => L-Selenomethionine. Selenohomocysteine + 5-Methyltetrahydropteroyltri-L-glutamate <=> L-Selenomethionine + Tetrahydropteroyltri-L-glutamate (R09365, EC 2.1.1.13, 2.1.1.14). Catalysed by 5-methyltetrahydrofolate--homocysteine methyltransferase: A0U93_05585; 5-methyltetrahydropteroyltriglutamate--homocysteine methyltransferase: A0U93_09605.
* L-Selenomethionine => Selenomethionyl-tRNA(Met). ATP + L-Selenomethionine + tRNA(Met) <=> AMP + Diphosphate + Selenomethionyl-tRNA(Met) (R04773, EC 6.1.1.10). Catalysed by methionyl-tRNA synthetase: A0U93_02795.
* Selenite => Hydrogen selenide. Hydrogen selenide + 3 NADP+ + 3 H2O <=> Selenite + 3 NADPH + 5 H+ (R03596, EC 1.8.1.9). Catalysed by thioredoxin reductase (NADPH): A0U93_04355, A0U93_05935.
* Methylselenic acid => Methaneselenol. 2 NADPH + 2 H+ + Methylselenic acid <=> 2 NADP+ + 2 H2O + Methaneselenol (R09372, EC 1.8.1.9). Catalysed by thioredoxin reductase (NADPH): A0U93_04355, A0U93_05935.

Name of this pathway: Selenocompound metabolism - Neoasaia chiangmaiensis
KEGG pathway nch00450
Class: Metabolism > Metabolism of other amino acids
